Folate metabolism in Micrococcus luteus ERR2221282
Subsystem of AGORA2 Micrococcus luteus ERR2221282, a genome-scale metabolic model of Micrococcus luteus ERR2221282, version 2.01. It holds 23 reactions and 15 genes.
Reactions are grouped by the subsystem they have in other AGORA2 strains.

1. 4-amino-4-deoxychorismate synthase (ADCS), EC 2.6.1.85
   chorismate + L-glutamine → 4-amino-4-deoxychorismate + L-glutamate  (cytoplasm)
   Genes: ERR2221282.contigs.RAST.CDS.2132 or ERR2221282.contigs.RAST.CDS.260 or ERR2221282.contigs.RAST.CDS.2132 or ERR2221282.contigs.RAST.CDS.260

2. 4-aminobenzoate synthase (ADCL), EC 4.1.3.38
   4-amino-4-deoxychorismate → 4-Aminobenzoate + H+ + Pyruvate  (cytoplasm)
   Genes: ERR2221282.contigs.RAST.CDS.1581

3. dihydropteroate synthase (DHPS), EC 2.5.1.15
   2-Amino-4-hydroxy-6-hydroxymethyl-7,8-dihydropteridine + 4-Aminobenzoate → Dihydropteroate + H2O  (cytoplasm)
   Genes: ERR2221282.contigs.RAST.CDS.2183

4. dihydrofolate synthase (DHFS), EC 6.3.2.12
   ATP + Dihydropteroate + L-glutamate → ADP + 7,8-Dihydrofolate + H+ + phosphate  (cytoplasm)
   Genes: ERR2221282.contigs.RAST.CDS.867 and ERR2221282.contigs.RAST.CDS.867

5. dihydrofolate reductase (DHFOR2), EC 1.5.1.3
   7,8-Dihydrofolate + NADP+ ⇌ Folate + NADPH  (cytoplasm)
   Genes: ERR2221282.contigs.RAST.CDS.2081

6. Dihydrofolate Reductase (DHFR), EC 1.5.1.3
   7,8-Dihydrofolate + H+ + NADPH ⇌ NADP+ + 5,6,7,8-Tetrahydrofolate  (cytoplasm)
   Genes: ERR2221282.contigs.RAST.CDS.2081

7. TetrahydrofolateL-glutamate gamma-ligase (ADP-forming) (FPGS_tm), EC 6.3.2.17
   ATP + L-glutamate + 5,6,7,8-Tetrahydrofolate → ADP + H+ + phosphate + Tetrahydrofolyl-[Glu](2)  (cytoplasm)
   Genes: ERR2221282.contigs.RAST.CDS.867 and ERR2221282.contigs.RAST.CDS.867

8. dihydropteroate synthase (FOLD3), EC 2.5.1.15
   2-Amino-4-hydroxy-6-hydroxymethyl-7,8-dihydropteridine diphosphate + 4-Aminobenzoate → Dihydropteroate + Diphosphate  (cytoplasm)
   Genes: ERR2221282.contigs.RAST.CDS.2183

9. Folylpolyglutamate Synthetase (10Fthf) (FPGS7), EC 6.3.2.17
   10-Formyltetrahydrofolate + ATP + 4 L-glutamate → 10-formyltetrahydrofolate-[Glu](5) + ADP + 3 H2O + H+ + phosphate  (cytoplasm)
   Genes: ERR2221282.contigs.RAST.CDS.867 and ERR2221282.contigs.RAST.CDS.867

10. alkaline phosphatase (Dihydroneopterin) (AKP1), EC 3.1.3.1
   7,8-dihydroneopterin 3-triphosphate(4-) + 3 H2O → Dihydroneopterin + 2 H+ + 3 phosphate  (cytoplasm)
   Genes: ERR2221282.contigs.RAST.CDS.1886

11. dihydroneopterin aldolase (DHNPA), EC 4.1.2.25
   Dihydroneopterin → 2-Amino-4-hydroxy-6-hydroxymethyl-7,8-dihydropteridine + glycolaldehyde  (cytoplasm)
   Genes: ERR2221282.contigs.RAST.CDS.2184

12. 2-amino-4-hydroxy-6-hydroxymethyldihydropteridine diphosphokinase (HPPK), EC 2.7.6.3
   2-Amino-4-hydroxy-6-hydroxymethyl-7,8-dihydropteridine + ATP → 2-Amino-4-hydroxy-6-hydroxymethyl-7,8-dihydropteridine diphosphate + AMP + H+  (cytoplasm)
   Genes: ERR2221282.contigs.RAST.CDS.2185

13. Meso-diaminopimelate D-dehydrogenase (DAPMDH), EC 1.4.1.16
   meso-2,6-Diaminoheptanedioate + H2O + NADP+ ⇌ H+ + L-2-Amino-6-oxopimelate + NADPH + Ammonium  (cytoplasm)
   Genes: ERR2221282.contigs.RAST.CDS.1567

14. Formiminotetrahydrofolate Cyclodeaminase (Ec 4.3.1.4) (FORTHFC), EC 3.2.1.18
   5-Formiminotetrahydrofolate + 2 H+ ⇌ 5,10-Methenyltetrahydrofolate + Ammonium  (cytoplasm)
   Genes: ERR2221282.contigs.RAST.CDS.1800

15. Methenyltetrahydrofolate Cyclohydrolase (MTHFC), EC 3.5.4.9
   H2O + 5,10-Methenyltetrahydrofolate ⇌ 10-Formyltetrahydrofolate + H+  (cytoplasm)
   Genes: ERR2221282.contigs.RAST.CDS.1440 and ERR2221282.contigs.RAST.CDS.1440

16. formyltetrahydrofolate deformylase (FTHFD), EC 3.5.1.10
   10-Formyltetrahydrofolate + H2O → Formate + H+ + 5,6,7,8-Tetrahydrofolate  (cytoplasm)
   Genes: ERR2221282.contigs.RAST.CDS.1444

17. Methylenetetrahydrofolate Dehydrogenase (NADP) (MTHFD), EC 1.5.1.5
   5,10-Methylenetetrahydrofolate + NADP+ ⇌ 5,10-Methenyltetrahydrofolate + NADPH  (cytoplasm)
   Genes: ERR2221282.contigs.RAST.CDS.1440 and ERR2221282.contigs.RAST.CDS.1440

18. 5-Formethyltetrahydrofolate Cyclo-Ligase (FTHFCL), EC 6.3.3.2
   5-formyltetrahydrofolate(2-) + ATP → ADP + 5,10-Methenyltetrahydrofolate + phosphate  (cytoplasm)
   Genes: ERR2221282.contigs.RAST.CDS.1976

19. GTP 7, 8-8, 9-Dihydrolase (r0120), EC 3.5.4.16
   GTP + H2O → Formamidopyrimidine nucleoside triphosphate  (cytoplasm)
   Genes: ERR2221282.contigs.RAST.CDS.2182

20. Formamidopyrimidine Nucleoside Triphosphate 7, 8-8, 9-Dihydrolase (r0775), EC 3.5.4.16
   Formamidopyrimidine nucleoside triphosphate + H2O → 2,5-Diaminopyrimidine nucleoside triphosphate + Formate + H+  (cytoplasm)
   Genes: ERR2221282.contigs.RAST.CDS.2182

21. GTP 7, 8-8, 9-Dihydrolase (r0777), EC 3.5.4.16
   2,5-Diaminopyrimidine nucleoside triphosphate → 2,5-Diamino-6-(5-triphosphoryl-3,4-trihydroxy-2-oxopentyl)- amino-4-oxopyrimidine  (cytoplasm)
   Genes: ERR2221282.contigs.RAST.CDS.2182

22. 2-Amino-4-Hydroxy-6- (Erythro-1, 2, 3-Trihydroxypropyl) Dihydropteridine Triphosphate 7, 8-8, 9-Dihydrolase (r0708), EC 3.5.4.16
   7,8-dihydroneopterin 3-triphosphate(4-) + H2O → 2,5-Diamino-6-(5-triphosphoryl-3,4-trihydroxy-2-oxopentyl)- amino-4-oxopyrimidine  (cytoplasm)
   Genes: ERR2221282.contigs.RAST.CDS.2182

23. 5-Methyltetrahydrofolate:NAD+ Oxidoreductase / Ec:1.5.1.20 (r0792)
   5-Methyltetrahydrofolate + NAD+ ⇌ 2 H+ + 5,10-Methylenetetrahydrofolate + NADH  (cytoplasm)